MapMan bin: Phytohormone action > signalling peptides > CRP (cysteine-rich-peptide) category > RALF/RALFL-peptide activity > RALF-peptide receptor (CrRLK1L)
Species: Oryza sativa ssp. japonica
Database: MapMan bin assignment (PLAZA 5.0)
Identifier: 11.10.2.4.2
Parent bin: Phytohormone action > signalling peptides > CRP (cysteine-rich-peptide) category > RALF/RALFL-peptide activity

Genes assigned to this bin (16):
LOC4327115 LOC107275938 LOC4324079 LOC4331454 LOC4338290 LOC4338403 LOC107276688 LOC4337023 LOC4340933 LOC4325600 LOC4332743 LOC107275259 LOC4332446 LOC4342396 LOC4338398 LOC4338399
